# Ether lipid metabolism - Sorex fumeus (smoky shrew)
KEGG pathway sfum00565
Organism: Sorex fumeus (smoky shrew) (Eukaryotes > Animals > Mammals > Eulipotyphla)
Projected from a reference pathway through KEGG orthologs, so not all of it need apply to this organism.
Class: Metabolism > Lipid metabolism

Sulfoglycolipids biosynthesis, ceramide/1-alkyl-2-acylglycerol => sulfatide/seminolipid (module M00067, complete in this genome)
1) N-Acylsphingosine => Galactosylceramide. UDP-alpha-D-galactose + N-Acylsphingosine <=> UDP + Galactosylceramide (R01500, EC 2.4.1.47). Catalysed by ceramide galactosyltransferase: UGT8 (130026031).
2) Galactosylceramide => Sulfatide. 3'-Phosphoadenylyl sulfate + Galactosylceramide <=> Adenosine 3',5'-bisphosphate + Sulfatide (R04017, EC 2.8.2.11). Catalysed by galactosylceramide sulfotransferase: GAL3ST1 (130025733).
3) New starting compound: 1-Alkyl-2-acylglycerol => Galactosyl-1-alkyl-2-acylglycerol. 1-Alkyl-2-acylglycerol + UDP-alpha-D-galactose <=> Galactosyl-1-alkyl-2-acylglycerol + UDP (R10804, EC 2.4.1.47). Catalysed by ceramide galactosyltransferase: UGT8.
4) Galactosyl-1-alkyl-2-acylglycerol => Seminolipid. 3'-Phosphoadenylyl sulfate + Galactosyl-1-alkyl-2-acylglycerol <=> Adenosine 3',5'-bisphosphate + Seminolipid (R10805, EC 2.8.2.11). Catalysed by galactosylceramide sulfotransferase: GAL3ST1.

Further reactions
* 1-(1-Alkenyl)-sn-glycero-3-phosphocholine => sn-Glycero-3-phosphocholine. 1-(1-Alkenyl)-sn-glycero-3-phosphocholine + H2O <=> Aldehyde + sn-Glycero-3-phosphocholine (R02745, EC 3.3.2.2). Catalysed by alkenylglycerophosphocholine hydrolase: TMEM86A (130040267), TMEM86B (130043486).
* sn-Glycero-3-phosphoethanolamine => 1-(1-Alkenyl)-sn-glycero-3-phosphoethanolamine. 1-(1-Alkenyl)-sn-glycero-3-phosphoethanolamine + H2O <=> Aldehyde + sn-Glycero-3-phosphoethanolamine (R03415, EC 3.3.2.2). Catalysed by alkenylglycerophosphocholine hydrolase: TMEM86A, TMEM86B.
* 1-(1-Alkenyl)-sn-glycero-3-phosphoethanolamine => O-1-Alk-1-enyl-2-acyl-sn-glycero-3-phosphoethanolamine. Acyl-CoA + 1-(1-Alkenyl)-sn-glycero-3-phosphoethanolamine <=> CoA + O-1-Alk-1-enyl-2-acyl-sn-glycero-3-phosphoethanolamine (R04413, EC 2.3.1.121). Catalysed by lysophospholipid acyltransferase: LPCAT4 (130041398).
* O-1-Alk-1-enyl-2-acyl-sn-glycero-3-phosphoethanolamine => 1-(1-Alkenyl)-sn-glycero-3-phosphoethanolamine. O-1-Alk-1-enyl-2-acyl-sn-glycero-3-phosphoethanolamine + H2O <=> 1-(1-Alkenyl)-sn-glycero-3-phosphoethanolamine + Carboxylate (R07379, EC 3.1.1.4). Catalysed by secretory phospholipase A2: PLA2G12B (130022588), PLA2G3 (130025773), PLA2G12A (130026141), 130031019, 130031463, PLA2G2E (130031564), 130031565, PLA2G2F (130031567), 130031877, PLA2G5 (130031878), PLA2G2C (130032067), PLA2G2D (130032079), 130039170, 130039193, 130039195; cytosolic phospholipase A2: PLA2G4A (130015876), PLA2G4B (130041731), PLA2G4D (130041733), PLA2G4F (130041736), PLA2G4E (130041975); calcium-independent phospholipase A2: PLA2G6 (130044907); HRAS-like suppressor 3: 130039688, 130039812, 130039813, 130039814, 130039815.
* 1-(1-Alkenyl)-sn-glycero-3-phosphoethanolamine => 1-(1-Alkenyl)-sn-glycerol. 1-(1-Alkenyl)-sn-glycero-3-phosphoethanolamine + H2O <=> 1-(1-Alkenyl)-sn-glycerol + Ethanolamine phosphate (R07380, EC 3.1.4.-). Catalysed by ectonucleotide pyrophosphatase/phosphodiesterase family member 6: ENPP6 (130023641).
* 1-(1-Alkenyl)-sn-glycero-3-phosphoethanolamine => 1-(1-Alkenyl)-sn-glycero-3-phosphate. 1-(1-Alkenyl)-sn-glycero-3-phosphoethanolamine + H2O <=> 1-(1-Alkenyl)-sn-glycero-3-phosphate + Ethanolamine (R07388, EC 3.1.4.39). Catalysed by ectonucleotide pyrophosphatase/phosphodiesterase family member 2: ENPP2 (130019796); lysophospholipase D: GDPD1 (130035354), GDPD3 (130046005).
* O-1-Alk-1-enyl-2-acyl-sn-glycero-3-phosphoethanolamine <=> 1-Alkenyl-2-acylglycerol. O-1-Alk-1-enyl-2-acyl-sn-glycero-3-phosphoethanolamine + CMP <=> 1-Alkenyl-2-acylglycerol + CDP-ethanolamine (R07384, EC 2.7.8.1). Catalysed by ethanolaminephosphotransferase: SELENOI (130032519); choline/ethanolamine phosphotransferase: CEPT1 (130031481).
* O-1-Alk-1-enyl-2-acyl-sn-glycero-3-phosphoethanolamine => 2-Acyl-1-(1-alkenyl)-sn-glycero-3-phosphate. O-1-Alk-1-enyl-2-acyl-sn-glycero-3-phosphoethanolamine + H2O <=> 2-Acyl-1-(1-alkenyl)-sn-glycero-3-phosphate + Ethanolamine (R07385, EC 3.1.4.4). Catalysed by phospholipase D1/2: PLD1 (130020064), PLD2 (130024264); phospholipase D3/4: PLD4 (130023215), PLD3 (130043397).
* 1-Alkyl-2-acetyl-sn-glycerol => 2-Acetyl-1-alkyl-sn-glycero-3-phosphocholine. CDP-choline + 1-Alkyl-2-acetyl-sn-glycerol <=> CMP + 2-Acetyl-1-alkyl-sn-glycero-3-phosphocholine (R04321, EC 2.7.8.2). Catalysed by diacylglycerol cholinephosphotransferase: CHPT1 (130023626); choline/ethanolamine phosphotransferase: CEPT1.
* 2-Acetyl-1-alkyl-sn-glycero-3-phosphocholine => 1-Organyl-2-lyso-sn-glycero-3-phosphocholine. 2-Acetyl-1-alkyl-sn-glycero-3-phosphocholine + H2O <=> 1-Organyl-2-lyso-sn-glycero-3-phosphocholine + Acetate (R04452, EC 3.1.1.47). Catalysed by platelet-activating factor acetylhydrolase: PAFAH2 (130031722), PLA2G7 (130034519); platelet-activating factor acetylhydrolase IB subunit alpha: 130017025, PAFAH1B1 (130035934); platelet-activating factor acetylhydrolase IB subunit beta/gamma: PAFAH1B2 (130016962), PAFAH1B3 (130043865).
* 1-Organyl-2-lyso-sn-glycero-3-phosphocholine => 2-Acetyl-1-alkyl-sn-glycero-3-phosphocholine. Acetyl-CoA + 1-Organyl-2-lyso-sn-glycero-3-phosphocholine <=> CoA + 2-Acetyl-1-alkyl-sn-glycero-3-phosphocholine (R03437, EC 2.3.1.67). Catalysed by lysophosphatidylcholine acyltransferase / lyso-PAF acetyltransferase: 130031811, LPCAT1 (130042841), LPCAT2 (130044027); lysophospholipid acyltransferase: LPCAT4.
* 1-Organyl-2-lyso-sn-glycero-3-phosphocholine => 1-Radyl-2-acyl-sn-glycero-3-phosphocholine. Acyl-CoA + 1-Organyl-2-lyso-sn-glycero-3-phosphocholine <=> CoA + 1-Radyl-2-acyl-sn-glycero-3-phosphocholine (R03438, EC 2.3.1.23). Catalysed by lysophosphatidylcholine acyltransferase / lyso-PAF acetyltransferase: 130031811, LPCAT1, LPCAT2.
* 1-Radyl-2-acyl-sn-glycero-3-phosphocholine => 1-Organyl-2-lyso-sn-glycero-3-phosphocholine. 1-Radyl-2-acyl-sn-glycero-3-phosphocholine + H2O <=> 1-Organyl-2-lyso-sn-glycero-3-phosphocholine + Carboxylate (R07387, EC 3.1.1.4). Catalysed by secretory phospholipase A2: PLA2G12B, PLA2G3, PLA2G12A, 130031019, 130031463, PLA2G2E, 130031565, PLA2G2F, 130031877, PLA2G5, PLA2G2C, PLA2G2D, 130039170, 130039193, 130039195; cytosolic phospholipase A2: PLA2G4A, PLA2G4B, PLA2G4D, PLA2G4F, PLA2G4E; calcium-independent phospholipase A2: PLA2G6; HRAS-like suppressor 3: 130039688, 130039812, 130039813, 130039814, 130039815.
* 2-Acyl-1-alkyl-sn-glycero-3-phosphate => 1-Alkyl-2-acylglycerol. 2-Acyl-1-alkyl-sn-glycero-3-phosphate + H2O <=> 1-Alkyl-2-acylglycerol + Orthophosphate (R04162, EC 3.1.3.4). Catalysed by phospholipid phosphatase: 130019922, PLPP1 (130021323), PLPP2 (130022126), PLPP3 (130031056).
* 1-Alkyl-2-acylglycerol => 1-Alkyl-2-acylglycerophosphoethanolamine. CDP-ethanolamine + 1-Alkyl-2-acylglycerol <=> CMP + 1-Alkyl-2-acylglycerophosphoethanolamine (R06364, EC 2.7.8.1). Catalysed by ethanolaminephosphotransferase: SELENOI; choline/ethanolamine phosphotransferase: CEPT1.
* 1-Alkyl-2-acylglycerophosphoethanolamine => O-1-Alk-1-enyl-2-acyl-sn-glycero-3-phosphoethanolamine. 1-Alkyl-2-acylglycerophosphoethanolamine + 2 Ferrocytochrome b5 + Oxygen + 2 H+ <=> O-1-Alk-1-enyl-2-acyl-sn-glycero-3-phosphoethanolamine + 2 Ferricytochrome b5 + 2 H2O (R04571, EC 1.14.19.77). Catalysed by plasmanylethanolamine desaturase: PEDS1 (130017714).
* 1-Alkyl-2-acylglycerol => 1-Radyl-2-acyl-sn-glycero-3-phosphocholine. 1-Alkyl-2-acylglycerol + CDP-choline <=> 1-Radyl-2-acyl-sn-glycero-3-phosphocholine + CMP (R07389, EC 2.7.8.2). Catalysed by diacylglycerol cholinephosphotransferase: CHPT1; choline/ethanolamine phosphotransferase: CEPT1.
* Acylglycerone phosphate => O-Alkylglycerone phosphate. Acylglycerone phosphate + Long-chain alcohol <=> O-Alkylglycerone phosphate + Long-chain acid anion (R04311, EC 2.5.1.26). Catalysed by alkyldihydroxyacetonephosphate synthase: AGPS (130019621).

Modules complete in this genome
* Sulfoglycolipids biosynthesis, ceramide/1-alkyl-2-acylglycerol => sulfatide/seminolipid (M00067)
